L-methionine biosynthesis II (plants)

Organism: Aquilegia coerulea
Source: AcoeruleaCyc enzyme list, placed on PMN pathways by enzyme name (computationally predicted pathway/genome database)

Reactions in order:
1. L-homoserine + ATP => H+ + O-phospho-L-homoserine + ADP (EC 2.7.1.39; HOMOSERKIN-RXN)
   enzyme: homoserine kinase, encoded by Aqcoe1G190100
2. L-cysteine + O-phospho-L-homoserine => L-cystathionine + phosphate (EC 2.5.1.48; CYSPH-RXN)
   no enzyme is linked to this step in the database
3. L-cystathionine => 2-aminoprop-2-enoate + L-homocysteine (EC 4.4.1.8; RXN-15131)
   no enzyme is linked to this step in the database
4. 2-aminoprop-2-enoate => 2-iminopropanoate (RXN-15124; spontaneous)
5. 2-iminopropanoate + H2O => pyruvate + ammonium (EC 3.5.99.10; RXN-15127; spontaneous)
   enzyme: 2-iminopropanoate deaminase, encoded by Aqcoe4G224000, Aqcoe7G215500
6. 5-methyltetrahydropteroyl tri-L-glutamate + L-homocysteine => tetrahydropteroyl tri-L-glutamate + L-methionine (EC 2.1.1.14; HOMOCYSMET-RXN)
   enzyme: cobalamin-independent homocysteine transmethylase, encoded by Aqcoe2G065700, Aqcoe2G065400, Aqcoe3G089200
   follows step 3

Genes (6): Aqcoe1G190100, Aqcoe4G224000, Aqcoe7G215500, Aqcoe2G065700, Aqcoe2G065400, Aqcoe3G089200

Identifier: PWY-702
Synonyms: L-methionine biosynthesis via O-phospho-homoserine
Pathway class: L-methionine De Novo Biosynthesis
Part of: superpathway of L-lysine, L-threonine and L-methionine biosynthesis II
Evidence in the reference record: computational

Summary (from the reference record of this pathway):
Methionine biosynthesis in plants differs from that in microorganisms. O-phospho-homoserine, instead of O-succinyl-homoserine, is the intermediate converting homoserine to cystathionine. Plants can utilize 5-methyltetrahydropteroyltriglutamate, S-methylmethionine, and S-adenosylmethionine as methyl donors in converting homocysteine to methionine.
